EMBL GEMs Sphingomonas panacis DCY99: Sulfur metabolism
Organism: Sphingomonas panacis DCY99
6 reactions and 5 genes.
The model file names no subsystems; reactions are grouped by the subsystem or pathway that their identifiers have in BiGG, VMH, KEGG or MetaCyc, so a group may be only a fragment of its pathway.

- Adenosine 5'-phosphosulfate + Reduced thioredoxin → AMP + 2 H+ + Sulfite + Oxidized thioredoxin in the cytosol. Adenosine 5'-phosphosulfate reductase; (EC 1.8.4.10), encoded by WP_069206553.1.
- 5 H+ + 3 NADPH + Sulfite → 3 H2O + Hydrogen sulfide + 3 NADP+ in the cytosol. Sulfite reductase (NADPH2) (EC 1.8.1.2), encoded by WP_069203900.1 and WP_069206551.1.
- 2 Reduced glutathione + Thiosulfate ⇌ Oxidized glutathione + Hydrogen sulfide + Sulfite in the cytosol. Thiosulfate Reductase (EC 2.8.1.3), no gene assigned.
- Reduced FMN + O2 + Taurine → Aminoacetaldehyde + FMN + H+ + H2O + Sulfite in the cytosol. FMNH2 dependent monooxygenase, encoded by WP_069205753.1.
- Aminoacetaldehyde + H2O + NAD+ → Glycine + 2 H+ + NADH in the cytosol. Aminoacetaldehyde oxidation, encoded by WP_069204973.1.
- 3 H2O + 3 NADP+ + Methanethiol ⇌ 4 H+ + Methanesulfonate + 3 NADPH in the cytosol. Metanesulfonate reductase  NADPH2 (EC 1.8.2.2), no gene assigned.